Organism: Listeria aquatica FSL S10-1188. Proteins placed by automatic annotation (unreviewed entries).

Member: fructose-bisphosphatase (EC 3.1.3.11). Genes: fbp (MAQA_08043, W7B0Q8)
  beta-D-fructose 1,6-bisphosphate + H2O = beta-D-fructose 6-phosphate + phosphate [RHEA:11064]
Member: glucose-6-phosphate isomerase (EC 5.3.1.9). Genes: pgi (MAQA_09626, W7ASB2)
  alpha-D-glucose 6-phosphate = beta-D-fructose 6-phosphate [RHEA:11816]
Member: triose-phosphate isomerase (EC 5.3.1.1). Genes: tpiA (MAQA_10026, W7BE80)
  D-glyceraldehyde 3-phosphate = dihydroxyacetone phosphate [RHEA:18585]
Member: L-serine ammonia-lyase (EC 4.3.1.17). Genes: MAQA_01197 (W7B262)
  L-serine = pyruvate + NH4(+) [RHEA:19169]

Pathway: gluconeogenesis (carbohydrate biosynthesis) in Listeria aquatica FSL S10-1188.
